EMBL GEMs Azospirillum halopraeferens DSM 3675: Transport
Organism: Azospirillum halopraeferens DSM 3675
65 reactions and 92 genes.
The model file names no subsystems; reactions are grouped by the subsystem or pathway that their identifiers have in BiGG, VMH, KEGG or MetaCyc, so a group may be only a fragment of its pathway.

- H+ [extracellular space] + 2 Hydroxymethyl phenol [extracellular space] <=> H+ [cytosol] + 2 Hydroxymethyl phenol [cytosol]. 2  hydroxymethyl phenol transport inout via proton symport, no gene assigned.
- 4-Hydroxy-L-threonine [extracellular space] <=> 4-Hydroxy-L-threonine [periplasm]. 4-hydroxy-L-threonine transport, encoded by WP_029010190.1.
- ATP [cytosol] + H2O [cytosol] + L-Alanine [extracellular space] => ADP [cytosol] + L-Alanine [cytosol] + H+ [cytosol] + Phosphate [cytosol]. L-alanine transport via ABC system, encoded by (WP_029008534.1 and WP_029008536.1 and WP_029008537.1 and WP_029008695.1 and WP_051340755.1) or (WP_029008697.1 and WP_029008795.1 and WP_029008796.1 and WP_029008798.1 and WP_051340859.1).
- ATP [cytosol] + H2O [cytosol] + Butanesulfonate [extracellular space] => ADP [cytosol] + H+ [cytosol] + Phosphate [cytosol] + Butanesulfonate [cytosol]. Butanesulfonate transport via ABC system, encoded by WP_029007456.1 and WP_035691074.1 and WP_084536483.1.
- ATP [cytosol] + Cadmium [cytosol] + H2O [cytosol] => ADP [cytosol] + H+ [cytosol] + Phosphate [cytosol] + Cadmium [extracellular space]. Cadmium transport out via ABC system (EC 3.6.3.46), encoded by WP_029007246.1.
- ATP [cytosol] + H2O [cytosol] + Choline sulfate [extracellular space] => ADP [cytosol] + H+ [cytosol] + Phosphate [cytosol] + Choline sulfate [cytosol]. Choline sulfate transport in via ABC system, no gene assigned.
- Citrate [extracellular space] + H+ [extracellular space] + Nickel [extracellular space] => Citrate [cytosol] + H+ [cytosol] + Nickel [cytosol]. Citrate transport in via Ni complex, no gene assigned.
- Calcium [extracellular space] + Citrate [extracellular space] + H+ [extracellular space] => Calcium [cytosol] + Citrate [cytosol] + H+ [cytosol]. Citrate transport in via Ca complex, encoded by WP_029009484.1.
- H+ [extracellular space] + Chromate [cytosol] => H+ [cytosol] + Chromate [extracellular space]. Chromate transport out via proton antiport, encoded by WP_029008664.1 or WP_051340353.1.
- H+ [extracellular space] + Diacetyl [cytosol] => H+ [cytosol] + Diacetyl [extracellular space]. Diacetyl transport out via proton antiport, no gene assigned.
- 1-deoxy-D-xylulose [extracellular space] <=> 1-deoxy-D-xylulose [periplasm]. 1-deoxy-d-xyluose transport, encoded by WP_029010190.1.
- ATP [cytosol] + H2O [cytosol] + Ethanesulfonate [extracellular space] => ADP [cytosol] + H+ [cytosol] + Phosphate [cytosol] + Ethanesulfonate [cytosol]. Ethanesulfonate transport via ABC system, encoded by WP_029007456.1 and WP_035691074.1 and WP_084536483.1.
- ATP [cytosol] + H2O [cytosol] + Fe2+ [extracellular space] => ADP [cytosol] + Fe2+ [cytosol] + H+ [cytosol] + Phosphate [cytosol]. Iron (II) transport via ABC system, encoded by WP_029007764.1 or WP_029009797.1 or (WP_051340771.1 and WP_051340893.1).
- ATP [cytosol] + H2O [cytosol] + Fe3+ [extracellular space] => ADP [cytosol] + Fe3+ [cytosol] + H+ [cytosol] + Phosphate [cytosol]. Iron (III) transport via ABC system (EC 3.6.3.30), encoded by WP_051340771.1 and WP_051340893.1.
- Phosphoenolpyruvate [cytosol] + D-Fructose [extracellular space] => D-Fructose 1-phosphate [cytosol] + Pyruvate [cytosol]. D-fructose transport via PEP:Pyr PTS, encoded by WP_029010664.1 or (WP_029009870.1 and WP_029009872.1).
- D-Galactonate [extracellular space] + H+ [extracellular space] <=> D-Galactonate [cytosol] + H+ [cytosol]. D-galactonate transport via proton symport, reversible, no gene assigned.
- ATP [cytosol] + H2O [cytosol] + D-Glucose [extracellular space] => ADP [cytosol] + D-Glucose [cytosol] + H+ [cytosol] + Phosphate [cytosol]. D-glucose transport via ABC system (EC 3.6.3.17), encoded by WP_029007026.1 and WP_029008067.1 and WP_035691644.1.
- ATP [cytosol] + H2O [cytosol] + L-Glutamate [extracellular space] => ADP [cytosol] + L-Glutamate [cytosol] + H+ [cytosol] + Phosphate [cytosol]. L-glutamate transport via ABC system (EC 3.6.3.21), encoded by WP_029007358.1 and WP_029009773.1.
- ATP [cytosol] + H2O [cytosol] + Glycine [periplasm] => ADP [cytosol] + Glycine [cytosol] + H+ [cytosol] + Phosphate [cytosol]. Glycine transport via ABC system, encoded by WP_029006758.1 and WP_029006759.1 and WP_029006760.1 and WP_029006761.1.
- Glycine betaine [extracellular space] + H+ [extracellular space] <=> Glycine betaine [cytosol] + H+ [cytosol]. Glycine betaine transport via proton symport, reversible, encoded by WP_035692380.1.
- ATP [cytosol] + H2O [cytosol] + Glycerol 3-phosphate [extracellular space] => ADP [cytosol] + Glycerol 3-phosphate [cytosol] + H+ [cytosol] + Phosphate [cytosol]. Sn-Glycerol 3-phosphate transport via ABC system (EC 3.6.3.20), encoded by (WP_029007787.1 and WP_029007788.1 and WP_035691439.1) or (WP_029009152.1 and WP_029009153.1 and WP_029009154.1 and WP_084536678.1).
- H+ [extracellular space] + Hexadecanoate (n-C16:0) [extracellular space] => H+ [cytosol] + Hexadecanoate (n-C16:0) [cytosol]. Hexadecanoate transport via proton symport, encoded by WP_029006839.1.
- H+ [periplasm] + Hexadecanoate (n-C16:0) [periplasm] => H+ [cytosol] + Hexadecanoate (n-C16:0) [cytosol]. Hexadecanoate transport via proton symport, encoded by WP_029006839.1 or WP_029009440.1.
- ATP [cytosol] + H2O [cytosol] + Hexanesulfonate [extracellular space] => ADP [cytosol] + H+ [cytosol] + Phosphate [cytosol] + Hexanesulfonate [cytosol]. Hexanesulfonate transport via ABC system, encoded by WP_029007456.1 and WP_035691074.1 and WP_084536483.1.
- Hg2+ [extracellular space] <=> Hg2+ [cytosol]. Mercury transport, no gene assigned.
- ATP [cytosol] + H2O [cytosol] + L-Isoleucine [extracellular space] => ADP [cytosol] + H+ [cytosol] + L-Isoleucine [cytosol] + Phosphate [cytosol]. L-isoleucine transport via ABC system, encoded by (WP_029008534.1 and WP_029008536.1 and WP_029008537.1 and WP_029008695.1 and WP_051340755.1) or (WP_029008697.1 and WP_029008795.1 and WP_029008796.1 and WP_029008798.1 and WP_051340859.1).
- H+ [extracellular space] + Myo-Inositol [extracellular space] <=> H+ [cytosol] + Myo-Inositol [cytosol]. Inositol transport in via proton symport, no gene assigned.
- ATP [cytosol] + H2O [cytosol] + Isethionate [extracellular space] => ADP [cytosol] + H+ [cytosol] + Phosphate [cytosol] + Isethionate [cytosol]. Isethionate transport via ABC system, encoded by WP_029007456.1 and WP_035691074.1 and WP_084536483.1.
- ATP [cytosol] + H2O [cytosol] + Potassium [extracellular space] => ADP [cytosol] + H+ [cytosol] + Potassium [cytosol] + Phosphate [cytosol]. Potassium ABC transporter (EC 3.6.3.12), encoded by WP_029007441.1 and WP_029007442.1 and WP_029007443.1.
- Potassium [extracellular space] => Potassium [cytosol]. Potassium transport via uniport (facilitated diffusion), encoded by WP_084536975.1.
- Phosphoenolpyruvate [cytosol] + Lactose [extracellular space] => Pyruvate [cytosol] + Lactose-6-phosphate [cytosol]. Lactose transport via PEP:Pyr PTS, no gene assigned.
- ATP [cytosol] + H2O [cytosol] + L-Leucine [extracellular space] => ADP [cytosol] + H+ [cytosol] + L-Leucine [cytosol] + Phosphate [cytosol]. L-leucine transport via ABC system, encoded by (WP_029008534.1 and WP_029008536.1 and WP_029008537.1 and WP_029008695.1 and WP_051340755.1) or (WP_029008697.1 and WP_029008795.1 and WP_029008796.1 and WP_029008798.1 and WP_051340859.1).
- L-Lysine [cytosol] + H+ [extracellular space] => H+ [cytosol] + L-Lysine [extracellular space]. L lysine transport out via proton antiport reversible, encoded by WP_029009876.1.
- ATP [cytosol] + H2O [cytosol] + Maltose [extracellular space] => ADP [cytosol] + H+ [cytosol] + Maltose [cytosol] + Phosphate [cytosol]. Maltose transport via ABC system (EC 3.6.3.19), encoded by WP_029007026.1 and WP_029008067.1 and WP_035691644.1.
- ATP [cytosol] + H2O [cytosol] + Maltoheptaose [extracellular space] => ADP [cytosol] + H+ [cytosol] + Maltoheptaose [cytosol] + Phosphate [cytosol]. MALTHPabc, encoded by WP_029007026.1 and WP_029008067.1 and WP_035691644.1.
- Magnesium [extracellular space] => Magnesium [cytosol]. Magnesium transport in/out via permease (no H+), encoded by WP_029007233.1 or WP_051341479.1.
- ATP [cytosol] + H2O [cytosol] + Mn2+ [extracellular space] => ADP [cytosol] + H+ [cytosol] + Mn2+ [cytosol] + Phosphate [cytosol]. Manganese transport via ABC system (EC 3.6.3.35), encoded by WP_029010266.1 and WP_029010267.1 and WP_084536864.1 and WP_084536866.1.
- ATP [cytosol] + H2O [cytosol] + Methanesulfonate [extracellular space] => ADP [cytosol] + H+ [cytosol] + Methanesulfonate [cytosol] + Phosphate [cytosol]. Methanesulfonate transport via ABC system, encoded by WP_029007456.1 and WP_035691074.1 and WP_084536483.1.
- Sodium [cytosol] + 2 H+ [extracellular space] => 2 H+ [cytosol] + Sodium [extracellular space]. Sodium proton antiporter (H:NA is 2), encoded by WP_051340750.1.
- H+ [periplasm] + Ammonium [periplasm] => H+ [cytosol] + Ammonium [cytosol]. Ammonia ireversible transport (periplasm), encoded by WP_051341020.1 or WP_084536540.1.
- H+ [periplasm] + Undecaprenyl diphosphate galactose-rhamnose-mannose-abequose-acetyl [cytosol] => H+ [cytosol] + Undecaprenyl diphosphate galactose-rhamnose-mannose-abequose-acetyl [periplasm]. O-antigen unit (O5) translocase, no gene assigned.
- Undecaprenyl diphosphate galactose-rhamnose-mannose-abequose-acetyl [periplasm] => Undecaprenyl diphosphate galactose-rhamnose-mannose-abequose-acetyl [extracellular space]. O-antigen unit (O5) translocase, no gene assigned.
- H+ [extracellular space] + Octadecanoate (n-C18:0) [extracellular space] => H+ [cytosol] + Octadecanoate (n-C18:0) [cytosol]. Octadecanoate transport via proton symport, encoded by WP_029006839.1.
- H+ [periplasm] + Octadecanoate (n-C18:0) [periplasm] => H+ [cytosol] + Octadecanoate (n-C18:0) [cytosol]. Octadecanoate transport via proton symport, encoded by WP_029011159.1.
- H+ [periplasm] + Octadecenoate (n-C18:1) [periplasm] => H+ [cytosol] + Octadecenoate (n-C18:1) [cytosol]. Octadecenoate transport via proton symport, encoded by WP_029011159.1.
- ATP [cytosol] + H2O [cytosol] + Phosphate [extracellular space] => ADP [cytosol] + H+ [cytosol] + 2 Phosphate [cytosol]. Phosphate transport via ABC system (EC 3.6.3.27), encoded by WP_029010911.1.
- 3 Sodium [extracellular space] + Phosphate [extracellular space] => 3 Sodium [cytosol] + Phosphate [cytosol]. Phosphate transport in/out via three Na+ symporter, encoded by WP_029006855.1.
- ATP [cytosol] + H2O [cytosol] + Putrescine [extracellular space] => ADP [cytosol] + H+ [cytosol] + Phosphate [cytosol] + Putrescine [cytosol]. Putrescine transport via ABC system (EC 3.6.3.31), encoded by (WP_029007468.1 and WP_029007469.1 and WP_029007471.1 and WP_084536447.1) or (WP_029008707.1 and WP_029010739.1 and WP_051341627.1 and WP_084536592.1) or (WP_029008911.1 and WP_029010739.1 and WP_029010740.1 and WP_029010741.1) or (WP_029010740.1 and WP_035692388.1 and WP_051341338.1 and WP_084536704.1).
- H+ [extracellular space] + Raffinose [extracellular space] => H+ [cytosol] + Raffinose [cytosol]. Raffinose transport in via proton symport, no gene assigned.
- ATP [cytosol] + H2O [cytosol] + D-Ribose [extracellular space] => ADP [cytosol] + H+ [cytosol] + Phosphate [cytosol] + D-Ribose [cytosol]. D-ribose transport via ABC system (EC 3.6.3.17), encoded by (WP_029007026.1 and WP_029008067.1 and WP_035691644.1) or (WP_029008382.1 and WP_029008384.1 and WP_029008385.1 and WP_051340672.1) or (WP_029009089.1 and WP_029009090.1 and WP_051340866.1 and WP_084536664.1).
- H+ [extracellular space] + Sulfate [extracellular space] => H+ [cytosol] + Sulfate [cytosol]. Sulfate transport in via proton symport, encoded by WP_029008665.1.
- ATP [cytosol] + H2O [cytosol] + Spermidine [extracellular space] => ADP [cytosol] + H+ [cytosol] + Phosphate [cytosol] + Spermidine [cytosol]. Spermidine transport via ABC system (EC 3.6.3.31), encoded by (WP_029008707.1 and WP_029010739.1 and WP_051341627.1 and WP_084536592.1) or (WP_029008911.1 and WP_029010739.1 and WP_029010740.1 and WP_029010741.1) or (WP_029010740.1 and WP_035692388.1 and WP_051341338.1 and WP_084536704.1).
- Sulfur [extracellular space] <=> Sulfur [cytosol]. Sulfur diffusion, spontaneous (no gene).
- Phosphoenolpyruvate [cytosol] + Sucrose [extracellular space] => Pyruvate [cytosol] + Sucrose 6-phosphate [cytosol]. Sucrose transport via PEP:Pyr PTS, no gene assigned.
- ATP [cytosol] + H2O [cytosol] + Sulfoacetate [extracellular space] => ADP [cytosol] + H+ [cytosol] + Phosphate [cytosol] + Sulfoacetate [cytosol]. Sulfoacetate transport via ABC system, encoded by WP_029007456.1 and WP_035691074.1 and WP_084536483.1.
- ATP [cytosol] + H2O [cytosol] + Taurine [extracellular space] => ADP [cytosol] + H+ [cytosol] + Phosphate [cytosol] + Taurine [cytosol]. Taurine transport via ABC system (EC 3.6.3.36), encoded by (WP_029007456.1 and WP_035691074.1 and WP_084536483.1) or (WP_035692502.1 and WP_051340598.1 and WP_084536748.1).
- ATP [cytosol] + H2O [cytosol] + Trehalose [extracellular space] => ADP [cytosol] + H+ [cytosol] + Phosphate [cytosol] + Trehalose [cytosol]. Trehalose  transport via ABC system, encoded by WP_029007026.1 and WP_029008067.1 and WP_035691644.1.
- H+ [extracellular space] + Tetradecanoate (n-C14:0) [extracellular space] => H+ [cytosol] + Tetradecanoate (n-C14:0) [cytosol]. Tetradecanoate transport via proton symport, encoded by WP_029006839.1.
- H+ [extracellular space] + Uracil [extracellular space] => H+ [cytosol] + Uracil [cytosol]. Uracil transport in via proton symport, encoded by WP_029008183.1.
- ATP [cytosol] + H2O [cytosol] + L-Valine [extracellular space] => ADP [cytosol] + H+ [cytosol] + Phosphate [cytosol] + L-Valine [cytosol]. L-valine transport via ABC system, encoded by (WP_029008534.1 and WP_029008536.1 and WP_029008537.1 and WP_029008695.1 and WP_051340755.1) or (WP_029008697.1 and WP_029008795.1 and WP_029008796.1 and WP_029008798.1 and WP_051340859.1).
- H+ [extracellular space] + Xanthine [extracellular space] => H+ [cytosol] + Xanthine [cytosol]. Xanthine transport in via proton symport, encoded by WP_029010496.1.
- ATP [cytosol] + H2O [cytosol] + Cu2+ [extracellular space] => ADP [cytosol] + Cu2+ [cytosol] + H+ [cytosol] + Phosphate [cytosol]. Copper transport via ABC system (EC 3.6.3.4), encoded by WP_029007246.1.
- ATP [cytosol] + Cu2+ [cytosol] + H2O [cytosol] => ADP [cytosol] + H+ [cytosol] + Phosphate [cytosol] + Cu2+ [extracellular space]. Copper export via ATPase (EC 3.6.3.4), encoded by WP_029007246.1 or WP_051340496.1.
- Formate [extracellular space] + H+ [extracellular space] => Formate [cytosol] + H+ [cytosol]. Formate transport in via proton symport, encoded by WP_051341140.1 or WP_084536851.1.
- Formate [cytosol] => Formate [extracellular space]. Formate transport via diffusion, encoded by WP_084536851.1.